A KEGG organism pathway
Organism: Solanum verrucosum (Eukaryotes > Plants > Eudicots > Nightshade family)
Derived from the reference map by orthology, which does not show that the pathway is active here.
Only part of this genome's gene assignments is listed here.

[Interactions and regulation (reference wiring, genes placed by orthology)]
* 125829048 [PHYB] changes state to 125829048 [PHYB].
* 125815487 [PIF3] binds 125829048 [PHYB].

[Genes]
* 125828614: chalcone synthase J-like [K00660; EC 2.3.1.74]
* 125831137: chalcone synthase 2 [K00660; EC 2.3.1.74]
* 125813137: flavin-binding kelch repeat F-box protein 1 [K12116]
* 125820168: cryptochrome-1-like [K12118]
* 125829048: phytochrome B [K12121]
* 125815487: phytochrome-interacting factor 3 [K12126]
* 125813868: two-component response regulator-like APRR5 [K12130]
* 125818657: transcription factor TCP7-like [K16221]
* 125817201: transcription factor HY5 [K16241]

This pathway is Circadian rhythm - plant - Solanum verrucosum.
KEGG pathway sver04712
Class: Organismal Systems > Environmental adaptation

The circadian system is an endogenous rhythm with the period of about 24 hours to provide temporal organization of biological activity. In Arabidopsis the circadian oscillator at the core of this system is composed of the interlocked feedback loop formed by the major transcriptional factors CCA1 (circadian clock associated), LHY (late elongated hypocotyl) and TOC1 (timing of cab), a pseudo response regulator (PRR). The morning-expressed CCA1/LHY Myb transcription factors suppress TOC1 expression by binding to its promoter. Moreover, CCA1/LHY activates the expression of PRR7/9 in the morning and then PRR7/9 repress the transcription of CCA1/LHY during the rest of the day. By contrast, the evening-expressed TOC1 activates the expression of CCA1/LHY.
